Metabolic network seed_Seed272623_1 of Lactococcus lactis subsp. lactis (strain IL1403) (Streptococcus lactis): one group of reactions.

- glycolaldehyde:NAD+ oxidoreductase (rxn00979): NADH + 2 H(+) + glycolate <=> NAD(+) + glycolaldehyde + H2O [cytoplasm]
- pyruvate:thiamin diphosphate acetaldehydetransferase (decarboxylating) (rxn00011): H(+) + pyruvate + thiamine diphosphate => CO2 + 2-(1-hydroxyethyl)thiamine diphosphate [cytoplasm]. Genes: peg.1218 or (peg.1259 and peg.1260) or peg.1339
- pyruvate ferredoxin oxidoreductase (rxn05938): acetyl-CoA + CO2 + a reduced ferredoxin [iron-sulfur] cluster <=> CoA + an oxidized ferredoxin [iron-sulfur] cluster + pyruvate [cytoplasm]. Genes: peg.431
- R07604 (rxn07435): (R)-lipoamide + 2-Methyl-1-hydroxybutyl-ThPP <=> thiamine diphosphate + [Dihydrolipoyllysine-residue (2-methylpropanoyl)transferase] S-(2-methylbutanoyl)dihydrolipoyllysine [cytoplasm]
- R07602 (rxn07433): (R)-lipoamide + 3-Methyl-1-hydroxybutyl-ThPP <=> thiamine diphosphate + [Dihydrolipoyllysine-residue (2-methylpropanoyl)transferase] S-(3-methylbutanoyl)dihydrolipoyllysine [cytoplasm]
- R07603 (rxn07434): (S)-3-methyl-2-oxopentanoate + 4 H(+) + thiamine diphosphate => CO2 + 2-Methyl-1-hydroxybutyl-ThPP [cytoplasm]
- R07601 (rxn07432): 4 H(+) + thiamine diphosphate + 4-methyl-2-oxopentanoate => CO2 + 3-Methyl-1-hydroxybutyl-ThPP [cytoplasm]
- Pyruvate:oxygen 2-oxidoreductase (phosphorylating) (rxn00152): H(+) + pyruvate + O2 + phosphate => CO2 + acetyl phosphate + H2O2 [cytoplasm]. Genes: peg.2098
- (S)-2-Amino-6-oxohexanoate hydro-lyase (spontaneous) (rxn01664): (S)-2-amino-6-oxohexanoate => H(+) + L-1-piperideine-6-carboxylate + H2O [cytoplasm]
- acetaldehyde:NAD+ oxidoreductase (CoA-acetylating) (rxn00171): acetyl-CoA + NADH + H(+) <=> CoA + NAD(+) + acetaldehyde [cytoplasm]. Genes: peg.2210
- D-glyceraldehyde-3-phosphate:NAD+ oxidoreductase (phosphorylating) (rxn00781): (2R)-3-phospho-glyceroyl phosphate + NADH + H(+) <=> NAD(+) + D-glyceraldehyde 3-phosphate + phosphate [cytoplasm]. Genes: peg.2301 or peg.574
- N-acetyl-L-glutamate-5-semialdehyde:NADP+ 5-oxidoreductase (phosphrylating) (rxn02465): NADPH + N-acetyl-L-glutamyl 5-phosphate + H(+) => N-acetyl-L-glutamate 5-semialdehyde + NADP(+) + phosphate [cytoplasm]. Genes: peg.817
- L-Aspartate-4-semialdehyde:NADP+ oxidoreductase (phosphorylating) (rxn01643): 4-phospho-L-aspartate + NADPH + H(+) => NADP(+) + L-aspartate 4-semialdehyde + phosphate [cytoplasm]. Genes: peg.1664
- D-erythrose 4-phosphate:NAD+ oxidoreductase (rxn01331): NADH + 4-phospho-D-erythronate + 2 H(+) <=> NAD(+) + D-erythrose 4-phosphate + H2O [cytoplasm]. Genes: peg.2301 or peg.574
- L-glutamate-5-semialdehyde:NADP+ 5-oxidoreductase (phosphorylating) (rxn02373): L-glutamyl 5-phosphate + NADPH + H(+) => L-glutamate 5-semialdehyde + NADP(+) + phosphate [cytoplasm]. Genes: peg.1650

Group: Oxidoreductases: acting on the aldehyde or oxo group of donors (EC 1.2)
